A KEGG organism pathway
Organism: Brevundimonas intermedia (Prokaryotes > Bacteria > Alphaproteobacteria > Brevundimonas)
Projected from a reference pathway through KEGG orthologs, so not all of it need apply to this organism.
Only part of this genome's gene assignments is listed here.

Interactions and regulation (reference wiring, genes placed by orthology)
- ACETKC_02110 [cheR] activates and inhibits ACETKC_01060 [mcp]/ACETKC_16225 [mcp]/ACETKC_17000 [mcp] by methylation.
- The complex of fliM + fliG acts indirectly on the complex of motA + ACETKC_08845 [motB].

Genes
- ACETKC_02110: protein-glutamate O-methyltransferase CheR [K00575; EC 2.1.1.80]
- fliG (ACETKC_13240): flagellar motor switch protein FliG [K02410]
- fliM (ACETKC_04355): flagellar motor switch protein FliM [K02416]
- motA (ACETKC_04420): chemotaxis protein MotA [K02556]
- ACETKC_08845: flagellar motor protein MotB [K02557]
- ACETKC_01060: methyl-accepting chemotaxis protein [K03406]
- ACETKC_16225: methyl-accepting chemotaxis protein [K03406]
- ACETKC_17000: methyl-accepting chemotaxis protein [K03406]

Name of this pathway: Bacterial chemotaxis - Brevundimonas intermedia
KEGG pathway bir02030
Class: Cellular Processes > Cell motility
